# Mismatch repair - Lentilactobacillus curieae
KEGG pathway lcu03430
Organism: Lentilactobacillus curieae (Prokaryotes > Bacteria > Bacilli > Lentilactobacillus)
Genes are placed on KEGG's reference pathway by orthology. The organism may not use every step.
Class: Genetic Information Processing > Replication and repair

DNA mismatch repair (MMR) is a highly conserved biological pathway that plays a key role in maintaining genomic stability. MMR corrects DNA mismatches generated during DNA replication, thereby preventing mutations from becoming permanent in dividing cells. MMR also suppresses homologous recombination and was recently shown to play a role in DNA damage signaling. Defects in MMR are associated with genome-wide instability, predisposition to certain types of cancer including HNPCC, resistance to certain chemotherapeutic agents, and abnormalities in meiosis and sterility in mammalian systems. The Escherichia coli MMR pathway has been extensively studied and is well characterized. In E. coli, the mismatch-activated MutS-MutL-ATP complex licenses MutH to incise the nearest unmethylated GATC sequence. UvrD and an exonuclease generate a gap. This gap is filled by pol III and DNA ligase. The GATC sites are then methylated by Dam. Several human MMR proteins have been identified based on their homology to E. coli MMR proteins. These include human homologs of MutS and MutL. Although E. coli MutS and MutL proteins are homodimers, human MutS and MutL homologs are heterodimers. The role of hemimethylated dGATC sites as a signal for strand discrimination is not conserved from E. coli to human. Human MMR is presumed to be nick-directed in vivo, and is thought to discriminate daughter and template strands using a strand-specific nick.

## Genes
* PL11_009875: DNA mismatch repair protein MutS [K03555]
* PL11_009795: endonuclease MutS2 [K07456]
* PL11_009870: DNA mismatch repair protein MutL [K03572]
* PL11_006125: ATP-dependent DNA helicase [K03657; EC 5.6.2.4]
* PL11_006675: DNA helicase PcrA [K03657; EC 5.6.2.4]
* PL11_007070: ATP-dependent DNA helicase [K03657; EC 5.6.2.4]
* PL11_008760: exodeoxyribonuclease VII large subunit [K03601; EC 3.1.11.6]
* PL11_008765: exodeoxyribonuclease VII small subunit [K03602; EC 3.1.11.6]
* PL11_000430: single-stranded-DNA-specific exonuclease RecJ [K07462; EC 3.1.-.-]
* PL11_004055: single-stranded DNA-binding protein [K03111]
* PL11_009330: DNA polymerase III subunit alpha [K02337; EC 2.7.7.7]
* polC (PL11_009560): DNA polymerase III subunit alpha [K03763; EC 2.7.7.7]
* PL11_004085: DNA polymerase III subunit beta [K02338; EC 2.7.7.7]
* PL11_007730: DNA polymerase III subunit gamma/tau [K02343; EC 2.7.7.7]
* PL11_000535: DNA polymerase III subunit delta [K02340; EC 2.7.7.7]
* PL11_007760: DNA polymerase III subunit delta' [K02341; EC 2.7.7.7]
* PL11_008060: exonuclease [K02342; EC 2.7.7.7]
* ligA (PL11_006680): DNA ligase (NAD(+)) LigA [K01972; EC 6.5.1.2]
* PL11_002975: DNA methyltransferase [K06223; EC 2.1.1.72]
